Chlorella Ohadii GEM (fayazsoleymani/c_ohadii_GEM): 3,8-divinyl-chlorophyllide a biosynthesis I (aerobic, light-dependent)
Organism: Chlorella ohadii
7 reactions and 19 genes.
The model file names no subsystems; reactions are grouped by the subsystem or pathway that their identifiers have in BiGG, VMH, KEGG or MetaCyc, so a group may be only a fragment of its pathway.

1. magnesium protoporphyrin IX methyltransferase;S-adenosyl-L-methionine:Mg-protoporphyrin IX methyltransferase (RXN-MG-PROTOPORPHYRIN-METHYLESTER-SYN), EC 2.1.1.11
   Mg-protoporphyrin [cytoplasm] + S-adenosyl-L-methionine [cytoplasm] + 0.00303491 prot_KAI7840079.1 [0] → S-adenosyl-L-homocysteine [cytoplasm] + magnesium-protoporphyrin IX 13-monomethyl ester [cytoplasm]
   Genes: KAI7840756.1
   KEGG R04237

2. coproporphyrinogen III oxidase;coproporphyrinogen-III oxidase (arm_RXN0-1461), EC 1.3.3.3
   coproporphyrinogen III [cytoplasm] + oxygen [cytoplasm] + 2 H+ [cytoplasm] → pmet_RXN0-1461 [0]
   Genes: KAI7837822.1 or KAI7840864.1 or KAI7842332.1
   KEGG R03220

3. magnesium chelatase (arm_RXN1F-20), EC 6.6.1.1
   Mg2+ [cytoplasm] + protoporphyrin IX [cytoplasm] + H2O [cytoplasm] + ATP [cytoplasm] → pmet_RXN1F-20 [0]
   Genes: KAI7835947.1 and KAI7837357.1 and KAI7837358.1 and KAI7841366.1 and KAI7841367.1 and KAI7841831.1 and KAI7843691.1 and KAI7843692.1
   KEGG R03877

4. protoporphyrinogen IX oxidase;protoporphyrinogen oxidase (arm_PROTOPORGENOXI-RXN), EC 1.3.3.4
   3 oxygen [chloroplast] + protoporphyrinogen IX [chloroplast] → pmet_PROTOPORGENOXI-RXN [0]
   Genes: KAI7846430.1 or KAI7846431.1
   KEGG R03222

5. 131-oxo-magnesium-protoporphyrin IX 13-monomethyl ester dehydrogenase;131-oxo-magnesium-protoporphyrin IX 13-monomethyl ester,NADPH:oxygen oxidoreductase (hydroxylating) (RXN-5284)
   131-oxo-magnesium-protoporphyrin IX 13-monomethyl ester [thylakoidPlastid] + oxygen [thylakoidPlastid] + NADPH [thylakoidPlastid] + 3.66835e-05 prot_KAI7844557.1 [0] → 2 H2O [thylakoidPlastid] + NADP+ [thylakoidPlastid] + 3,8-divinyl protochlorophyllide a [thylakoidPlastid]
   Genes: KAI7840821.1
   KEGG R06267

6. uroporphyrinogen decarboxylase;uroporphyrinogen-III decarboxylase;uroporphyrinogen III decarboxylase (arm_UROGENDECARBOX-RXN), EC 4.1.1.37
   4 H+ [thylakoidPlastid] + uroporphyrinogen-III [thylakoidPlastid] → pmet_UROGENDECARBOX-RXN [0]
   Genes: KAI7842067.1 or KAI7842066.1 or KAI7840333.1
   KEGG R03197

7. 3,8-divinyl-protochlorophyllide oxidoreductase (RXN-5285), EC 1.3.1.33
   H+ [endoplasmicReticulum] + NADPH [endoplasmicReticulum] + hn [endoplasmicReticulum] + 3,8-divinyl protochlorophyllide a [endoplasmicReticulum] + 0.000139452 prot_KAI7845082.1 [0] → NADP+ [endoplasmicReticulum] + 3,8-divinyl chlorophyllide a [endoplasmicReticulum]
   Genes: KAI7840751.1
   KEGG R06286